Organism: Quercus lobata
Source: MapMan bin assignment (PLAZA 5.0)

Genes assigned to this bin (2):
- ATIPCS3 (Inositol phosphorylceramide synthase 3)
- ATIPCS1 (Inositol phosphorylceramide synthase 1)

MapMan bin: Lipid metabolism > sphingolipid biosynthesis > glycosylinositol phosphorylceramide (GIPC) biosynthesis > inositol phosphorylceramide synthase (IPCS)
Identifier: 5.4.14.1
Parent bin: Lipid metabolism > sphingolipid biosynthesis > glycosylinositol phosphorylceramide (GIPC) biosynthesis
